AMP biosynthesis via salvage pathway in Thermobrachium celere DSM 8682

Class: Purine metabolism. Proteins placed by automatic annotation (unreviewed entries).

Sub-pathway: AMP from ADP
Step 1 of 1: adenylate kinase (EC 2.7.4.3). Genes: adk (TCEL_01086, R7RRN3)
  AMP + ATP = 2 ADP [RHEA:12973]
